Pathway: Lysine biosynthesis - Streptomyces spongiicola
KEGG pathway sspo00300
Organism: Streptomyces spongiicola (Prokaryotes > Bacteria > Actinomycetota > Streptomyces)
Projected from a reference pathway through KEGG orthologs, so not all of it need apply to this organism.
Class: Metabolism > Amino acid metabolism

## Lysine biosynthesis, succinyl-DAP pathway, aspartate => lysine (module M00016, complete in this genome)
1. L-Aspartate => 4-Phospho-L-aspartate. ATP + L-Aspartate <=> ADP + 4-Phospho-L-aspartate (R00480, EC 2.7.2.4). Catalysed by aspartate kinase: DDQ41_17245.
2. 4-Phospho-L-aspartate => L-Aspartate 4-semialdehyde. L-Aspartate 4-semialdehyde + Orthophosphate + NADP+ <=> 4-Phospho-L-aspartate + NADPH + H+ (R02291, EC 1.2.1.11). Catalysed by aspartate-semialdehyde dehydrogenase: DDQ41_06850, DDQ41_17250.
3. L-Aspartate 4-semialdehyde => (2S,4S)-4-Hydroxy-2,3,4,5-tetrahydrodipicolinate. L-Aspartate 4-semialdehyde + Pyruvate <=> (2S,4S)-4-Hydroxy-2,3,4,5-tetrahydrodipicolinate + H2O (R10147, EC 4.3.3.7). Catalysed by 4-hydroxy-tetrahydrodipicolinate synthase: dapA (DDQ41_02190), DDQ41_19365, dapA (DDQ41_24165).
4. (2S,4S)-4-Hydroxy-2,3,4,5-tetrahydrodipicolinate => 2,3,4,5-Tetrahydrodipicolinate. 2,3,4,5-Tetrahydrodipicolinate + NAD+ + H2O <=> (2S,4S)-4-Hydroxy-2,3,4,5-tetrahydrodipicolinate + NADH + H+ (R04198, EC 1.17.1.8). Catalysed by 4-hydroxy-tetrahydrodipicolinate reductase: DDQ41_24140. Alternatively: 2,3,4,5-Tetrahydrodipicolinate + NADP+ + H2O <=> (2S,4S)-4-Hydroxy-2,3,4,5-tetrahydrodipicolinate + NADPH + H+ (R04199, EC 1.17.1.8). Catalysed by 4-hydroxy-tetrahydrodipicolinate reductase: DDQ41_24140.
5. 2,3,4,5-Tetrahydrodipicolinate => N-Succinyl-2-L-amino-6-oxoheptanedioate. Succinyl-CoA + 2,3,4,5-Tetrahydrodipicolinate + H2O <=> CoA + N-Succinyl-2-L-amino-6-oxoheptanedioate (R04365, EC 2.3.1.117). Catalysed by 2,3,4,5-tetrahydropyridine-2,6-dicarboxylate N-succinyltransferase: dapD (DDQ41_02200).
6. N-Succinyl-2-L-amino-6-oxoheptanedioate <=> N-Succinyl-LL-2,6-diaminoheptanedioate. N-Succinyl-LL-2,6-diaminoheptanedioate + 2-Oxoglutarate <=> N-Succinyl-2-L-amino-6-oxoheptanedioate + L-Glutamate (R04475, EC 2.6.1.17). Catalysed by acetylornithine/N-succinyldiaminopimelate aminotransferase: DDQ41_01410; N-succinyldiaminopimelate aminotransferase: DDQ41_17020.
7. N-Succinyl-LL-2,6-diaminoheptanedioate => LL-2,6-Diaminoheptanedioate. N-Succinyl-LL-2,6-diaminoheptanedioate + H2O <=> Succinate + LL-2,6-Diaminoheptanedioate (R02734, EC 3.5.1.18). Catalysed by succinyl-diaminopimelate desuccinylase: DDQ41_22660.
8. LL-2,6-Diaminoheptanedioate <=> meso-2,6-Diaminoheptanedioate (R02735, EC 5.1.1.7). Catalysed by diaminopimelate epimerase: DDQ41_24380.
9. meso-2,6-Diaminoheptanedioate => L-Lysine. meso-2,6-Diaminoheptanedioate <=> L-Lysine + CO2 (R00451, EC 4.1.1.20). Catalysed by diaminopimelate decarboxylase: DDQ41_00780, DDQ41_08965, DDQ41_09790, lysA (DDQ41_19820), DDQ41_28905.

## Lysine biosynthesis, mediated by LysW, 2-aminoadipate => lysine (module M00031, partly present)
1. L-2-Aminoadipate => LysW-gamma-L-alpha-aminoadipate. L-2-Aminoadipate + alpha-Aminoadipate carrier protein LysW + ATP <=> LysW-gamma-L-alpha-aminoadipate + ADP + Orthophosphate (R09775, EC 6.3.2.43). Catalysed by [lysine-biosynthesis-protein LysW]---L-2-aminoadipate ligase: DDQ41_08075.
2. LysW-gamma-L-alpha-aminoadipate => LysW-gamma-L-alpha-aminoadipyl 6-phosphate. LysW-gamma-L-alpha-aminoadipate + ATP <=> LysW-gamma-L-alpha-aminoadipyl 6-phosphate + ADP (R09776, EC 2.7.2.17). Catalysed by [amino group carrier protein]-L-2-aminoadipate/L-glutamate 6-kinase: DDQ41_08065.
3. LysW-gamma-L-alpha-aminoadipyl 6-phosphate => LysW-gamma-L-alpha-aminoadipate 6-semialdehyde. LysW-gamma-L-alpha-aminoadipyl 6-phosphate + NADPH + H+ <=> LysW-gamma-L-alpha-aminoadipate 6-semialdehyde + NADP+ + Orthophosphate (R09777, EC 1.2.1.103). Catalysed by [amino group carrier protein]-6-phospho-L-2-aminoadipate/5-phospho-L-glutamate reductase: argC (DDQ41_08070).
4. LysW-gamma-L-alpha-aminoadipate 6-semialdehyde => LysW-gamma-L-lysine. Reaction R09778. No gene is listed for this step.
5. LysW-gamma-L-lysine => L-Lysine. Reaction R09779. No gene is listed for this step.

## Further reactions
2-Oxoadipate <=> L-2-Aminoadipate. L-2-Aminoadipate + 2-Oxoglutarate <=> 2-Oxoadipate + L-Glutamate (R01939, EC 2.6.1.39). Catalysed by 2-aminoadipate transaminase: DDQ41_00175.
meso-2,6-Diaminoheptanedioate => UDP-N-acetylmuramoyl-L-alanyl-gamma-D-glutamyl-meso-2,6-diaminopimelate. ATP + UDP-N-acetylmuramoyl-L-alanyl-D-glutamate + meso-2,6-Diaminoheptanedioate <=> ADP + Orthophosphate + UDP-N-acetylmuramoyl-L-alanyl-gamma-D-glutamyl-meso-2,6-diaminopimelate (R02788, EC 6.3.2.13). Catalysed by UDP-N-acetylmuramoyl-L-alanyl-D-glutamate--2,6-diaminopimelate ligase: DDQ41_03075.
UDP-N-acetylmuramoyl-L-alanyl-gamma-D-glutamyl-meso-2,6-diaminopimelate => UDP-N-acetylmuramoyl-L-alanyl-D-glutamyl-6-carboxy-L-lysyl-D-alanyl-D-alanine. ATP + UDP-N-acetylmuramoyl-L-alanyl-gamma-D-glutamyl-meso-2,6-diaminopimelate + D-Alanyl-D-alanine <=> ADP + Orthophosphate + UDP-N-acetylmuramoyl-L-alanyl-D-glutamyl-6-carboxy-L-lysyl-D-alanyl-D-alanine (R04617, EC 6.3.2.10). Catalysed by UDP-N-acetylmuramoyl-tripeptide--D-alanyl-D-alanine ligase: DDQ41_03070.
L-Homoserine <=> L-Aspartate 4-semialdehyde. L-Homoserine + NAD+ <=> L-Aspartate 4-semialdehyde + NADH + H+ (R01773, EC 1.1.1.3). Catalysed by homoserine dehydrogenase: DDQ41_19825.
L-Homoserine <=> L-Aspartate 4-semialdehyde. L-Homoserine + NADP+ <=> L-Aspartate 4-semialdehyde + NADPH + H+ (R01775, EC 1.1.1.3). Catalysed by homoserine dehydrogenase: DDQ41_19825.

## Other genes on the map
DDQ41_08080: lysine biosynthesis protein LysW [K05826]

## Compounds on the reference map, across all species
Acetyl-CoA; 2-Oxoglutarate; L-Lysine; L-Aspartate; L-Homoserine; 2-Oxoadipate; L-Aspartate 4-semialdehyde; N6-(L-1,3-Dicarboxypropyl)-L-lysine; LL-2,6-Diaminoheptanedioate; meso-2,6-Diaminoheptanedioate; L-2-Aminoadipate; (R)-2-Hydroxybutane-1,2,4-tricarboxylate; 4-Phospho-L-aspartate; L-2-Amino-6-oxoheptanedioate; 2,3,4,5-Tetrahydrodipicolinate; (Z)-But-1-ene-1,2,4-tricarboxylate; L-2-Aminoadipate 6-semialdehyde; N6-Acetyl-LL-2,6-diaminoheptanedioate; N-Succinyl-LL-2,6-diaminoheptanedioate; N-Succinyl-2-L-amino-6-oxoheptanedioate; UDP-N-acetylmuramoyl-L-alanyl-gamma-D-glutamyl-meso-2,6-diaminopimelate; UDP-N-acetylmuramoyl-L-alanyl-D-glutamyl-6-carboxy-L-lysyl-D-alanyl-D-alanine; alpha-Aminoadipoyl-S-acyl enzyme; N-Acetyl-L-2-amino-6-oxopimelate; L-2-Aminoadipate adenylate; Homoisocitrate; L-Pyrrolysine; LysW-gamma-L-alpha-aminoadipate; LysW-gamma-L-alpha-aminoadipyl 6-phosphate; LysW-gamma-L-alpha-aminoadipate 6-semialdehyde; LysW-gamma-L-lysine; (2S,4S)-4-Hydroxy-2,3,4,5-tetrahydrodipicolinate; (2R,3R)-3-Methylornithine; (2R,3R)-3-Methylornithinyl-N6-lysine; (2R,3R)-3-Methylglutamyl-5-semialdehyde-N6-lysine

## Modules complete in this genome
Lysine biosynthesis, succinyl-DAP pathway, aspartate => lysine (M00016)

## Related pathways
Glycolysis / Gluconeogenesis; Citrate cycle (TCA cycle); Alanine, aspartate and glutamate metabolism; Glycine, serine and threonine metabolism; Lysine degradation; Peptidoglycan biosynthesis; Pyruvate metabolism
